Organism: Homo sapiens
Modification: phosphorylation
Evidence: text mining, prediction, high-throughput screens or automatic expansion of pathway diagrams; not curated as such by hand; the effect may be indirect

Proteins and sites reported downstream:
[this protein]: Tyr18 [REACH; PMID 27113998]; Ser369 [REACH; PMID 7786411]; Ser396 [REACH, Sparser; PMID 21644996, 27078700, 31680797, 33091110]; Ser400 [REACH; PMID 7786411]; Thr498 [REACH, Sparser; PMID 31680797, 31687413, 34060063, 34809709]; Ser512 [REACH; PMID 12903511]; Ser515 [REACH; PMID 12903511]; Ser516 [REACH; PMID 27078700, 7786411]; Ser519 [REACH; PMID 30348994]; Thr522 [REACH; PMID 30348994]; Thr548 [REACH; PMID 35087520, 7786411]; Ser673 [REACH; PMID 33829643]; Ser721 [REACH, Sparser; PMID 33091110]; Ser730 [REACH; PMID 25815351]; Ser739 [REACH; PMID 27078700]

Upstream protein: MAPT
Protein name: Microtubule-associated protein tau